Elavl2
Organism: Mus musculus (translated from human by orthology)
Identifier: Q60899
Protein name: ELAV-like protein 2

Regulation collected from pathway and interaction resources:
1. Signalling regulators without a cited paper, each acts on Elavl2: Atm [SPIKE]
2. Ar (Androgen receptor) regulates transcription of Elavl2 [HTRIdb; PMID 20610535]